Glycogen biosynthesis in Taphrina deformans PYCC 5710

Class: Glycan biosynthesis. Proteins placed by automatic annotation (unreviewed entries).

Member: glycogen(starch) synthase (EC 2.4.1.11). Genes: TAPDE_000995 (R5A3A6)
  [(1->4)-alpha-D-glucosyl](n) + UDP-alpha-D-glucose = [(1->4)-alpha-D-glucosyl](n+1) + UDP + H(+) [RHEA:18549]
Other members. Genes: TAPDE_004512 (R4XE41)
